MapMan bin: Lipid metabolism > glycerolipid biosynthesis > cardiolipin
Species: Actinidia chinensis
Database: MapMan bin assignment (PLAZA 5.0)
Identifier: 5.2.8
Parent bin: Lipid metabolism > glycerolipid biosynthesis
Child terms with annotated genes: Lipid metabolism > glycerolipid biosynthesis > cardiolipin > cardiolipin synthase (1); Lipid metabolism > glycerolipid biosynthesis > cardiolipin > cardiolipin deacylase (4)

Lipid metabolism > glycerolipid biosynthesis > cardiolipin > cardiolipin synthase (1):
- Actinidia05525

Lipid metabolism > glycerolipid biosynthesis > cardiolipin > cardiolipin deacylase (4):
- Actinidia15392
- Actinidia22490
- Actinidia22492
- Actinidia37978
